Sulfur metabolism - Pseudoxanthomonas japonensis
KEGG pathway pjp00920
Organism: Pseudoxanthomonas japonensis (Prokaryotes > Bacteria > other Gammaproteobacteria > Pseudoxanthomonas)
Genes are placed on KEGG's reference pathway by orthology. The organism may not use every step.
Only part of this genome's gene assignments is listed here.
Class: Metabolism > Energy metabolism

[Assimilatory sulfate reduction, sulfate => H2S (module M00176, complete in this genome)]
1. Sulfate <=> Adenylyl sulfate. ATP + Sulfate <=> Diphosphate + Adenylyl sulfate (R00529, EC 2.7.7.4). Catalysed by bifunctional enzyme CysN/CysC: cysN (LAG73_02050); sulfate adenylyltransferase subunit 2: cysD (LAG73_02045).
2. Adenylyl sulfate => 3'-Phosphoadenylyl sulfate. ATP + Adenylyl sulfate <=> ADP + 3'-Phosphoadenylyl sulfate (R00509, EC 2.7.1.25). Catalysed by bifunctional enzyme CysN/CysC: cysN.
3. 3'-Phosphoadenylyl sulfate => Sulfite. Thioredoxin + 3'-Phosphoadenylyl sulfate <=> Thioredoxin disulfide + Sulfite + Adenosine 3',5'-bisphosphate (R02021, EC 1.8.4.8). Catalysed by phosphoadenosine phosphosulfate reductase: LAG73_02030.
4. Sulfite <=> Hydrogen sulfide. Hydrogen sulfide + 3 NADP+ + 3 H2O <=> Sulfite + 3 NADPH + 3 H+ (R00858, EC 1.8.1.2). Catalysed by sulfite reductase (NADPH) flavoprotein alpha-component: LAG73_02040, LAG73_03020; sulfite reductase (NADPH) hemoprotein beta-component: cysI (LAG73_02035).

[Further reactions]
* 3-(Methylthio)propanoyl-CoA => 3-(Methylthio)acryloyl-CoA. 3-(Methylthio)propanoyl-CoA + Acceptor <=> 3-(Methylthio)acryloyl-CoA + Reduced acceptor (R11130, EC 1.3.99.41). Catalysed by 3-(methylsulfanyl)propanoyl-CoA dehydrogenase: LAG73_03560.
* O-Acetyl-L-serine + Hydrogen sulfide => L-Cysteine. O-Acetyl-L-serine + Hydrogen sulfide <=> L-Cysteine + Acetate (R00897, EC 2.5.1.47). Catalysed by cysteine synthase: cysK (LAG73_01990), LAG73_04845.
* 3'-Phosphoadenylyl sulfate => Adenylyl sulfate. 3'-Phosphoadenylyl sulfate + H2O <=> Adenylyl sulfate + Orthophosphate (R00508, EC 3.1.3.7). Catalysed by 3'(2'), 5'-bisphosphate nucleotidase: cysQ (LAG73_13250).
* O-Succinyl-L-homoserine + Hydrogen sulfide => Succinate + L-Homocysteine. O-Succinyl-L-homoserine + Hydrogen sulfide <=> L-Homocysteine + Succinate (R01288, EC 2.5.1.48). Catalysed by cystathionine gamma-synthase: LAG73_02560.
* Thiosulfate => Sulfite. Thiosulfate + Cyanide ion <=> Sulfite + Thiocyanate (R01931, EC 2.8.1.1). Catalysed by thiosulfate/3-mercaptopyruvate sulfurtransferase: LAG73_04260.
* L-Homoserine => O-Succinyl-L-homoserine. Succinyl-CoA + L-Homoserine <=> CoA + O-Succinyl-L-homoserine (R01777, EC 2.3.1.46). Catalysed by homoserine O-acetyltransferase/O-succinyltransferase: LAG73_02555, LAG73_05345.

[Other genes on the map]
* LAG73_12295: sulfate/molybdate ABC transporter ATP-binding protein [K02045; EC 7.3.2.3]
* cysT (LAG73_12305): sulfate/thiosulfate transport system permease protein [K02046]
* cysW (LAG73_12300): sulfate/thiosulfate transport system permease protein [K02047]
* LAG73_06875: ABC transporter ATP-binding protein [K15555; EC 7.6.2.14]

[Modules complete in this genome]
* Assimilatory sulfate reduction, sulfate => H2S (M00176)
